Inorganic Ion Transport and Metabolism in Capnocytophaga haemolytica CCUG 32990
Subsystem of EMBL GEMs Capnocytophaga haemolytica CCUG 32990, a genome-scale metabolic model of Capnocytophaga haemolytica CCUG 32990. It holds 19 reactions and 7 genes.
The model file names no subsystems; reactions are grouped by the subsystem or pathway that their identifiers have in BiGG, VMH, KEGG or MetaCyc, so a group may be only a fragment of its pathway.

1. Cadmium (+2) transport in via permease (no H+) (CD2tpp)
   Cadmium [periplasm] → Cadmium [cytosol]
   Genes: WP_066429066.1

2. Chloride transport out via proton antiport (2:1) (periplasm) (CLt3_2pp)
   H+ [cytosol] + 2 Chloride [periplasm] → 2 Chloride [cytosol] + H+ [periplasm]
   Genes: WP_066430825.1

3. Cobalt transport in via permease (no H+) (COBALT2tpp)
   Co2+ [periplasm] → Co2+ [cytosol]
   Genes: WP_066429066.1

4. Iron (II) transport via ABC system (periplasm) (FE2abcpp)
   ATP [cytosol] + H2O [cytosol] + Fe2+ [periplasm] → ADP [cytosol] + Fe2+ [cytosol] + H+ [cytosol] + Phosphate [cytosol]
   Genes: WP_066428429.1

5. Iron (+2) transport in via permease (no H+) (FE2tpp)
   Fe2+ [periplasm] → Fe2+ [cytosol]
   Genes: WP_066429066.1

6. Fe-enterobactin transport via ABC system (periplasm) (FEENTERabcpp), EC 3.6.3.34
   ATP [cytosol] + H2O [cytosol] + Fe-enterobactin [periplasm] → ADP [cytosol] + Fe-enterobactin [cytosol] + H+ [cytosol] + Phosphate [cytosol]

7. Fe-enterobactin reduction (Fe(III)-unloading) (FEENTERR1)
   FADH2 + 2 Fe-enterobactin → 2 Enterochelin + FAD + 2 Fe2+ + 2 H+  (cytosol)

8. Enterochelin transport (secretion periplasm) (FEENTERtex)
   Enterochelin [periplasm] + H+ [periplasm] → H+ [cytosol] + Enterochelin [extracellular space]
   Genes: WP_066429221.1

9. Manganese transport in via permease (no H+) (MN2tpp)
   Mn2+ [periplasm] → Mn2+ [cytosol]
   Genes: WP_066429066.1

10. Molybdate transport via ABC system (periplasm) (MOBDabcpp), EC 3.6.3.29
   ATP [cytosol] + H2O [cytosol] + Molybdate [periplasm] → ADP [cytosol] + H+ [cytosol] + Molybdate [cytosol] + Phosphate [cytosol]

11. Sodium transport out via proton antiport (cytoplasm to periplasm) (NAt3pp)
   Sodium [cytosol] + H+ [periplasm] → H+ [cytosol] + Sodium [periplasm]
   Genes: WP_066428347.1

12. Ammonia reversible transport (periplasm) (NH4tpp)
   Ammonium [periplasm] ⇌ Ammonium [cytosol]
   Genes: none (spontaneous)

13. NO transport (diffusion) (NOtpp)
   Nitric oxide [periplasm] ⇌ Nitric oxide [cytosol]
   Genes: none (spontaneous)

14. Sulfate transport in via proton symport (periplasm to cytoplasm) (SO4t2pp)
   H+ [periplasm] + Sulfate [periplasm] → H+ [cytosol] + Sulfate [cytosol]

15. Zinc transport in via permease (no H+) (ZN2tpp)
   Zinc [periplasm] → Zinc [cytosol]
   Genes: WP_066429066.1

16. Copper (Cu+2) ABC transporter (periplasm) (CU2abcpp), EC 3.6.3.4
   ATP [cytosol] + Cu2+ [cytosol] + H2O [cytosol] → ADP [cytosol] + H+ [cytosol] + Phosphate [cytosol] + Cu2+ [periplasm]
   Genes: WP_066429391.1

17. Copper transport in via permease (no H+) (CU2tpp)
   Cu2+ [periplasm] → Cu2+ [cytosol]
   Genes: WP_066429066.1

18. Nitrite transport in via proton symport, reversible (periplasm) (NO2t2rpp)
   H+ [periplasm] + Nitrite [periplasm] ⇌ H+ [cytosol] + Nitrite [cytosol]
   Genes: WP_066428507.1

19. Nitrate transport in via nitrite antiport (periplasm) (NO3t7pp)
   Nitrite [cytosol] + Nitrate [periplasm] → Nitrate [cytosol] + Nitrite [periplasm]
   Genes: WP_066428507.1

Genes: WP_066429066.1, WP_066430825.1, WP_066429391.1, WP_066428429.1, WP_066429221.1, WP_066428347.1, WP_066428507.1